MapMan bin: Phytohormone action > signalling peptides > NCRP (non-cysteine-rich-peptide) category > phytosulfokine activity
Species: Magnolia biondii
Database: MapMan bin assignment (PLAZA 5.0)
Identifier: 11.10.1.2
Parent bin: Phytohormone action > signalling peptides > NCRP (non-cysteine-rich-peptide) category
Child terms with annotated genes: Phytohormone action > signalling peptides > NCRP (non-cysteine-rich-peptide) category > phytosulfokine activity > pythosulfokine precursor polypeptide (PSK) (3); Phytohormone action > signalling peptides > NCRP (non-cysteine-rich-peptide) category > phytosulfokine activity > pythosulfokine peptide receptor (PSKR) (5)

Phytohormone action > signalling peptides > NCRP (non-cysteine-rich-peptide) category > phytosulfokine activity > pythosulfokine precursor polypeptide (PSK) (3):
MBI16_g16475_MAGBIO, MBI16_g27034_MAGBIO, MBI16_g32087_MAGBIO

Phytohormone action > signalling peptides > NCRP (non-cysteine-rich-peptide) category > phytosulfokine activity > pythosulfokine peptide receptor (PSKR) (5):
MBI03_g22265_MAGBIO, MBI03_g22267_MAGBIO, MBI03_g22268_MAGBIO, MBI06_g23366_MAGBIO, MBI07_g31018_MAGBIO
